One subsystem of Path2Models BMID000000140997, a genome-scale metabolic model of Accumulibacter phosphatis (strain UW-1): 1 reaction and 2 genes.
The model assigns no subsystems; reactions are grouped by the KEGG pathway of their KEGG reaction, so a group may be only a fragment of its pathway. Arrows are two-way because the pipeline did not curate directions.

1. sedoheptulose-7-phosphate:D-glyceraldehyde-3-phosphate glycolaldehydetransferase, EC 2.2.1.-, 2.2.1.1
   sedoheptulose 7-phosphate(2-) + 1-deoxy-1-imino-D-erythrose 4-phosphate <-> 3-amino-3-deoxy-D-fructose 6-phosphate + D-ribose 5-phosphate  (intracellular)
   Genes: CAP2UW1_0823 or CAP2UW1_0959

Subsystem: Biosynthesis of ansamycins